Gluconeogenesis in Borrelia coriaceae ATCC 43381

Class: Carbohydrate biosynthesis. Proteins placed by automatic annotation (unreviewed entries).

Member: glucose-6-phosphate isomerase (EC 5.3.1.9). Genes: pgi (BCO_0042500, W5SVH4)
  alpha-D-glucose 6-phosphate = beta-D-fructose 6-phosphate [RHEA:11816]
Member: triose-phosphate isomerase (EC 5.3.1.1). Genes: tpiA (BCO_0109600, W5SU33)
  D-glyceraldehyde 3-phosphate = dihydroxyacetone phosphate [RHEA:18585]
